Metabolic network bigg_iSDY_1059 of Shigella dysenteriae serotype 1 (strain Sd197): one group of reactions.

- Superoxide dismutase (SPODMpp): 2 superoxide + 2 H(+) => H2O2 + O2 [periplasmic space]. Genes: SDY_1870
- Superoxide dismutase (SPODM): 2 superoxide + 2 H(+) => H2O2 + O2 [cytoplasm]. Genes: SDY_3838 or SDY_1882

Group: Oxidoreductases: acting on superoxide as acceptor (EC 1.15)
